Oxidative phosphorylation - Allobranchiibius sp. GilTou73
KEGG pathway alx00190
Organism: Allobranchiibius sp. GilTou73 (Prokaryotes > Bacteria > Actinomycetota > Allobranchiibius)
Projected from a reference pathway through KEGG orthologs, so not all of it need apply to this organism.
Class: Metabolism > Energy metabolism

Reactions
* Succinate + Quinone => Fumarate + Hydroquinone. Quinone + Succinate <=> Hydroquinone + Fumarate (R02164, EC 1.3.5.1). Catalysed by succinate dehydrogenase flavoprotein subunit: LVQ62_08120; succinate dehydrogenase iron-sulfur subunit: LVQ62_08125; succinate dehydrogenase cytochrome b subunit: LVQ62_08115.
* Ubiquinone + NADH + H+ => Ubiquinol + NAD+. Ubiquinone + NADH + H+ + 4 H+ <=> Ubiquinol + NAD+ + 4 H+ (R11945, EC 7.1.1.2). Catalysed by NADH-quinone oxidoreductase subunit A: LVQ62_06570, ndhC (LVQ62_06765); NADH-quinone oxidoreductase subunit B: LVQ62_06575, LVQ62_06770; NADH-quinone oxidoreductase subunit C: LVQ62_06580; NADH-quinone oxidoreductase subunit D: LVQ62_01095, LVQ62_06585; NADH-quinone oxidoreductase subunit E: nuoE (LVQ62_06590); NADH-quinone oxidoreductase subunit F: nuoF (LVQ62_06595); NADH-quinone oxidoreductase subunit G: LVQ62_06600; NADH-quinone oxidoreductase subunit H: nuoH (LVQ62_06605), LVQ62_06780; NADH-quinone oxidoreductase subunit I: nuoI (LVQ62_06610), LVQ62_06785; NADH-quinone oxidoreductase subunit J: LVQ62_06615, LVQ62_06790; NADH-quinone oxidoreductase subunit K: nuoK (LVQ62_06620), nuoK (LVQ62_06795); NADH-quinone oxidoreductase subunit L: LVQ62_06805; NADH-quinone oxidoreductase subunit M: LVQ62_06630, LVQ62_06810; NADH-quinone oxidoreductase subunit N: nuoN (LVQ62_06635), LVQ62_06815.

Other genes on the map
* LVQ62_16575: NAD(P)/FAD-dependent oxidoreductase [K03885; EC 1.6.5.9]
* LVQ62_10460: Rieske (2Fe-2S) protein [K03890; EC 7.1.1.8]
* LVQ62_10455: ubiquinol-cytochrome c reductase cytochrome b subunit [K03891; EC 7.1.1.8]
* LVQ62_10465: c-type cytochrome [K03889; EC 7.1.1.8]
* LVQ62_12035: heme o synthase [K02257; EC 2.5.1.141]
* LVQ62_10445: cytochrome c oxidase subunit 4 [K27109; EC 7.1.1.9]
* LVQ62_10470: heme-copper oxidase subunit III [K02276; EC 7.1.1.9]
* ctaD (LVQ62_10440): cytochrome c oxidase subunit I [K02274; EC 7.1.1.9]
* coxB (LVQ62_10435): cytochrome c oxidase subunit II [K02275; EC 7.1.1.9]
* LVQ62_12040: COX15/CtaA family protein [K02259; EC 1.17.99.9]
* LVQ62_02725: cytochrome ubiquinol oxidase subunit I [K00425; EC 7.1.1.7]
* cydB (LVQ62_02730): cytochrome d ubiquinol oxidase subunit II [K00426; EC 7.1.1.7]
* atpA (LVQ62_08635): F0F1 ATP synthase subunit alpha [K02111; EC 7.1.2.2, 7.2.2.1]
* atpD (LVQ62_08645): F0F1 ATP synthase subunit beta [K02112; EC 7.1.2.2, 7.2.2.1]
* LVQ62_08640: F0F1 ATP synthase subunit gamma [K02115]
* LVQ62_08630: F0F1 ATP synthase subunit delta [K02113]
* LVQ62_08665: F0F1 ATP synthase subunit epsilon [K02114]
* atpB (LVQ62_08615): F0F1 ATP synthase subunit A [K02108]
* LVQ62_08625: F0F1 ATP synthase subunit B [K02109]
* atpE (LVQ62_08620): ATP synthase F0 subunit C [K02110]
* LVQ62_01155: inorganic diphosphatase [K01507; EC 3.6.1.1]
* LVQ62_06145: RNA degradosome polyphosphate kinase [K00937; EC 2.7.4.1]

Modules complete in this genome
* NADH:quinone oxidoreductase, prokaryotes (M00144)
* Cytochrome bc1 complex respiratory unit (M00151)
* Cytochrome c oxidase, prokaryotes (M00155)
* F-type ATPase, prokaryotes and chloroplasts (M00157)
